A KEGG organism pathway
Organism: Duncaniella sp. B8 (Prokaryotes > Bacteria > Bacteroidota > Duncaniella)
Projected from a reference pathway through KEGG orthologs, so not all of it need apply to this organism.

[Reaction sequence 1]
1) D-Fructose 6-phosphate <=> D-Mannose 6-phosphate. D-Mannose 6-phosphate <=> D-Fructose 6-phosphate (R00772, EC 5.3.1.8). Catalysed by mannose-6-phosphate isomerase: FDZ78_07480.
2) D-Mannose 6-phosphate <=> D-Mannose 1-phosphate (R01818, EC 5.4.2.8). Catalysed by phosphomannomutase: glmM (FDZ78_11370).
3) D-Mannose 1-phosphate <=> GDP-mannose. GTP + D-Mannose 1-phosphate <=> Diphosphate + GDP-mannose (R00885, EC 2.7.7.13). Catalysed by mannose-1-phosphate guanylyltransferase: FDZ78_09720.

[Reaction sequence 2]
1) L-Fucose => L-Fucose 1-phosphate. ATP + L-Fucose <=> ADP + L-Fucose 1-phosphate (R03161, EC 2.7.1.52). Catalysed by fucokinase / fucose-1-phosphate guanylyltransferase: fkp (FDZ78_02420).
2) L-Fucose 1-phosphate <=> GDP-L-fucose. GTP + L-Fucose 1-phosphate <=> Diphosphate + GDP-L-fucose (R01951, EC 2.7.7.30). Catalysed by fucokinase / fucose-1-phosphate guanylyltransferase: fkp.

[Reaction sequence 3 (genes listed for only part of it)]
1) D-Fructose 6-phosphate => D-Glucosamine 6-phosphate. L-Glutamine + D-Fructose 6-phosphate <=> L-Glutamate + D-Glucosamine 6-phosphate (R00768, EC 2.6.1.16). Catalysed by glutamine---fructose-6-phosphate transaminase (isomerizing): glmS (FDZ78_06225), glmS (FDZ78_12975).
2) D-Glucosamine 6-phosphate <=> alpha-D-Glucosamine 1-phosphate. Reaction R02060. No gene is listed for this step.
3) alpha-D-Glucosamine 1-phosphate => N-Acetyl-alpha-D-glucosamine 1-phosphate. Reaction R05332. No gene is listed for this step.
4) N-Acetyl-alpha-D-glucosamine 1-phosphate => UDP-N-acetyl-alpha-D-glucosamine. Reaction R00416. No gene is listed for this step.
5) UDP-N-acetyl-alpha-D-glucosamine => UDP-N-acetyl-3-(1-carboxyvinyl)-D-glucosamine. Phosphoenolpyruvate + UDP-N-acetyl-alpha-D-glucosamine <=> UDP-N-acetyl-3-(1-carboxyvinyl)-D-glucosamine + Orthophosphate (R00660, EC 2.5.1.7). Catalysed by UDP-N-acetylglucosamine 1-carboxyvinyltransferase: murA (FDZ78_13165).
6) UDP-N-acetyl-3-(1-carboxyvinyl)-D-glucosamine => UDP-N-acetylmuramate. UDP-N-acetylmuramate + NAD+ <=> UDP-N-acetyl-3-(1-carboxyvinyl)-D-glucosamine + NADH + H+ (R03191, EC 1.3.1.98). Catalysed by UDP-N-acetylmuramate dehydrogenase: murB (FDZ78_13170). Alternatively: UDP-N-acetylmuramate + NADP+ <=> UDP-N-acetyl-3-(1-carboxyvinyl)-D-glucosamine + NADPH + H+ (R03192, EC 1.3.1.98). Catalysed by UDP-N-acetylmuramate dehydrogenase: murB.

[Reaction sequence 4 (genes listed for only part of it)]
1) alpha-D-Glucose => alpha-D-Glucose 6-phosphate. ATP + alpha-D-Glucose <=> ADP + alpha-D-Glucose 6-phosphate (R01786, EC 2.7.1.2). Catalysed by glucokinase: FDZ78_08330, FDZ78_08460.
2) alpha-D-Glucose 6-phosphate <=> D-Glucose 1-phosphate. D-Glucose 1-phosphate <=> alpha-D-Glucose 6-phosphate (R00959, EC 5.4.2.2). Catalysed by phosphoglucomutase: FDZ78_04760.
3) D-Glucose 1-phosphate <=> UDP-glucose. Reaction R00289. No gene is listed for this step.

[Further reactions]
* N-Acetylmuramic acid alpha-1-phosphate => UDP-N-acetylmuramate. N-Acetylmuramic acid alpha-1-phosphate + UTP <=> UDP-N-acetylmuramate + Diphosphate (R11025, EC 2.7.7.99). Catalysed by N-acetyl-alpha-D-muramate 1-phosphate uridylyltransferase: FDZ78_14050.
* UDP-glucose => UDP-glucuronate. UDP-glucose + H2O + 2 NAD+ <=> UDP-glucuronate + 2 NADH + 2 H+ (R00286, EC 1.1.1.22). Catalysed by UDPglucose 6-dehydrogenase: FDZ78_05145, FDZ78_13060, FDZ78_02345.
* alpha-D-Galactose => alpha-D-Galactose 1-phosphate. ATP + alpha-D-Galactose <=> ADP + alpha-D-Galactose 1-phosphate (R01092, EC 2.7.1.6). Catalysed by galactokinase: galK (FDZ78_10540).
* UDP-glucose <=> UDP-alpha-D-galactose (R00291, EC 5.1.3.2). Catalysed by UDP-glucose 4-epimerase: galE (FDZ78_13530).
* alpha-D-Glucose 6-phosphate <=> beta-D-Fructose 6-phosphate (R02740, EC 5.3.1.9). Catalysed by glucose-6-phosphate isomerase: FDZ78_02435.
* alpha-D-Glucose 6-phosphate <=> D-Fructose 6-phosphate (R13199, EC 5.3.1.9). Catalysed by glucose-6-phosphate isomerase: FDZ78_02435.
* 1,4-beta-D-Xylan => D-Xylose. D-Xylose + 1,4-beta-D-Xylan <=> 1,4-beta-D-Xylan + H2O (R01433, EC 3.2.1.37). Catalysed by xylan 1,4-beta-xylosidase: FDZ78_08000, FDZ78_09930, FDZ78_10800.
* Arabinan => L-Arabinose. Arabinan + H2O <=> Arabinan + L-Arabinose (R01762, EC 3.2.1.55). Catalysed by alpha-L-arabinofuranosidase: FDZ78_06250; arabinoxylan arabinofuranohydrolase: FDZ78_10830, FDZ78_01020, FDZ78_10805.
* GDP-mannose <=> GDP-L-galactose (R00889, EC 5.1.3.18). Catalysed by GDP-D-mannose 3', 5'-epimerase: FDZ78_05715.
* GDP-mannose <=> GDP-L-gulose (R07672, EC 5.1.3.18). Catalysed by GDP-D-mannose 3', 5'-epimerase: FDZ78_05715.
* GDP-L-fucose <=> GDP-4-dehydro-6-deoxy-D-mannose. GDP-L-fucose + NADP+ <=> GDP-4-dehydro-6-deoxy-D-mannose + NADPH + H+ (R05692, EC 1.1.1.271). Catalysed by GDP-L-fucose synthase: FDZ78_13320.
* D-Fructose => D-Fructose 6-phosphate. ATP + D-Fructose <=> ADP + D-Fructose 6-phosphate (R00760, EC 2.7.1.4). Catalysed by fructokinase: FDZ78_06815, FDZ78_03370.

[Other genes on the map]
* neuB (FDZ78_02060): N-acetylneuraminate synthase [K18430; EC 2.5.1.101]
* FDZ78_09645: acylneuraminate cytidylyltransferase family protein [K18431; EC 2.7.7.82]
* gmd (FDZ78_01930): GDP-mannose 4,6-dehydratase [K01711; EC 4.2.1.47]

This pathway is Amino sugar and nucleotide sugar metabolism - Duncaniella sp. B8.
KEGG pathway dun00520
Class: Metabolism > Glycan biosynthesis and metabolism

[Modules complete in this genome]
* GDP-L-Fuc biosynthesis, L-Fuc => GDP-L-Fuc (M01001)
* GDP-Man biosynthesis, Fru-6P => GDP-Man (M01000)
